EMBL GEMs Dyella jiangningensis SBZ 3 12: Tyrosine metabolism
Organism: Dyella jiangningensis SBZ 3 12
5 reactions and 5 genes.
The model file names no subsystems; reactions are grouped by the subsystem or pathway that their identifiers have in BiGG, VMH, KEGG or MetaCyc, so a group may be only a fragment of its pathway.

1. 4 Hydroxyphenylpyruvateoxygen oxidoreductase, EC 1.13.11.27
   3-(4-Hydroxyphenyl)pyruvate + O2 → CO2 + Homogentisate  (cytosol)
   Genes: WP_038615051.1

2. Homogentisateoxygen 1 2 oxidoreductase  decyclizing, EC 1.13.11.5
   O2 + Homogentisate → H+ + 4 Maleylacetoacetate  (cytosol)
   Genes: WP_038615052.1

3. Maleylacetoacetate isomerase, EC 5.2.1.2
   4 Maleylacetoacetate → 4 Fumarylacetoacetate  (cytosol)
   Genes: WP_038615132.1

4. Fumarylacetoacetase, EC 3.7.1.2
   H2O + 4 Fumarylacetoacetate → Acetoacetate + Fumarate + H+  (cytosol)

5. 2-hydroxyhepta-2,4-diene-1,7-dioate isomerase
   2-Hydroxyhepta-2-4-dienedioate ⇌ 2-Oxohept-3-ene-1,7-dioate  (cytosol)
   Genes: WP_038614902.1 or WP_038618118.1

Genes: WP_038615051.1, WP_038615052.1, WP_038614902.1, WP_038618118.1, WP_038615132.1